7,8-dihydroneopterin triphosphate biosynthesis in Fibrella aestuarina BUZ 2

Class: Cofactor biosynthesis. Proteins placed by automatic annotation (unreviewed entries).

Sub-pathway: 7,8-dihydroneopterin triphosphate from GTP
Step 1 of 1: GTP cyclohydrolase I (EC 3.5.4.16). Genes: folE (FAES_2920, I0K9X6)
  GTP + H2O = 7,8-dihydroneopterin 3'-triphosphate + formate + H(+) [RHEA:17473]
